XMP biosynthesis via de novo pathway in Flintibacter hominis

Class: Purine metabolism. Proteins placed by automatic annotation (unreviewed entries).

Sub-pathway: XMP from IMP
Step 1 of 1: IMP dehydrogenase (EC 1.1.1.205). Genes: guaB (H8S11_11865, A0A8J6IYW4)
  IMP + NAD(+) + H2O = XMP + NADH + H(+) [RHEA:11708]
